Organism: Solanum lycopersicum
Source: TomatoCyc table of 20230103 (computationally predicted pathway/genome database)

Reaction steps:
1. a CDP-diacylglycerol + sn-glycerol 3-phosphate => CMP + a phosphatidylglycerophosphate + H+ (EC 2.7.8.5)
   enzyme: phosphatidylglycerophosphate synthase, encoded by Solyc04g009580.3, Solyc04g049550.3
2. a phosphatidylglycerophosphate + H2O => a phosphatidylglycerol + phosphate (EC 3.1.3.27)
   enzyme: phosphatidylglycerophosphatase, encoded by Solyc07g055980.3, Solyc12g011020.2
3. a CDP-diacylglycerol + a phosphatidylglycerol => a cardiolipin + CMP + H+ (EC 2.7.8.41)
   enzyme: cardiolipin synthase, encoded by Solyc04g009580.3, Solyc10g005290.5

Genes (5): Solyc04g009580, Solyc04g049550, Solyc07g055980, Solyc12g011020, Solyc10g005290

The pathway described above is: cardiolipin biosynthesis II

Identifier: PWY-5269
Pathway class: Cardiolipin Biosynthesis
Linked pathways: a CDP-diacylglycerol -> CDP-diacylglycerol biosynthesis I
Evidence in the reference record: computational

Summary (from the reference record of this pathway):
a cardiolipin is an anionic membrane phospholipid. Along with phosphatidylglycerol, the anionic lipids are important for the biogenesis and function of membranes. Cardiolipin is present in the plasma membrane of bacteria and in the mitochondrial membrane in eukaryotes. A main difference exists between bacterial and eukaryotic cardiolipin biosynthesis; In bacteria cardiolipin is formed by the condensation of two molecules of a phosphatidylglycerol, while in eukaryotes it is formed from one molecule of a CDP-diacylglycerol and one molecule of a phosphatidylglycerol. In all eukaryotes, cardiolipin biosynthesis occurs in the inner mitochondrial membrane [PMID 15811335]. In mung bean mitochondria, the phosphatidylglycerolphosphate phosphatase activity is much higher than the phosphatidylglycerolphosphate synthase activity, resulting in a quick turn over of phosphatidylglycerolphosphate to phosphatidylglycerol [PMID 12232283]. In fact, phosphatidylglycerolphosphate is not detected in mitochondrial membranes of mung beans. It is noteworthy that, in addition to being synthesized in mitochondria, phosphatidylglycerol may also be imported from the endoplasmic reticulum to serve as the cardiolipin precursor [PMID 12609031]. The reaction catalyzed by phosphatidylglycerolphosphate synthase is the rate-limiting step of cardiolipin biosynthesis.
